Organism: Steinernema carpocapsae. Proteins placed by automatic annotation (unreviewed entries).

Other members. Genes: L596_030391 (A0A4U5LP88), L596_023874 (A0A4U5MEZ0)

Pathway: 5-phospho-alpha-D-ribose 1-diphosphate biosynthesis (metabolic intermediate biosynthesis) in Steinernema carpocapsae.
